Selenocysteinyl-tRNA(Sec) biosynthesis in Aspergillus oryzae RIB40

Class: Aminoacyl-tRNA biosynthesis. Proteins placed by automatic annotation (unreviewed entries).

Other members. Genes: AO090005000706 (Q2URS6), AO090009000712 (Q2UTJ1)
